Organism: Luteimonas gilva. Proteins placed by automatic annotation (unreviewed entries).

Sub-pathway: (S)-dihydroorotate from bicarbonate
Step 1 of 3: carbamoyl-phosphate synthase (glutamine-hydrolyzing) (EC 6.3.5.5); glutaminase (EC 3.5.1.2). Genes: carA (FCE95_02725, A0A4U5JX33)
  hydrogencarbonate + L-glutamine + 2 ATP + H2O = carbamoyl phosphate + L-glutamate + 2 ADP + phosphate + 2 H(+) [RHEA:18633]
  L-glutamine + H2O = L-glutamate + NH4(+) [RHEA:15889]
Step 1 of 3: carbamoyl-phosphate synthase (glutamine-hydrolyzing) (EC 6.3.5.5); carbamoyl-phosphate synthase (ammonia) (EC 6.3.4.16). Genes: carB (FCE95_02740, A0A4V5ZQJ3)
  hydrogencarbonate + L-glutamine + 2 ATP + H2O = carbamoyl phosphate + L-glutamate + 2 ADP + phosphate + 2 H(+) [RHEA:18633]
  hydrogencarbonate + NH4(+) + 2 ATP = carbamoyl phosphate + 2 ADP + phosphate + 2 H(+) [RHEA:18029]
Step 2 of 3: aspartate carbamoyltransferase (EC 2.1.3.2). Genes: pyrB (FCE95_12430, A0A4U5JMK3)
  carbamoyl phosphate + L-aspartate = N-carbamoyl-L-aspartate + phosphate + H(+) [RHEA:20013]

Sub-pathway: orotate from (S)-dihydroorotate (quinone route)
Step 1 of 1: dihydroorotate dehydrogenase (quinone) (EC 1.3.5.2). Genes: pyrD (FCE95_01235, A0A4U5JT40)
  (S)-dihydroorotate + a quinone = orotate + a quinol [RHEA:30187]

Sub-pathway: UMP from orotate
Step 1 of 2: orotate phosphoribosyltransferase (EC 2.4.2.10). Genes: pyrE (FCE95_14310, A0A4U5JLE1)
  orotidine 5'-phosphate + diphosphate = orotate + 5-phospho-alpha-D-ribose 1-diphosphate [RHEA:10380]
Step 2 of 2: orotidine-5'-phosphate decarboxylase (EC 4.1.1.23). Genes: pyrF (FCE95_16730, A0A4U5JJM5)
  orotidine 5'-phosphate + H(+) = UMP + CO2 [RHEA:11596]

Pathway: UMP biosynthesis via de novo pathway (pyrimidine metabolism) in Luteimonas gilva.
